Pathway: Glycerophospholipid metabolism - Sphingomicrobium maritimum
KEGG pathway smat00564
Organism: Sphingomicrobium maritimum (Prokaryotes > Bacteria > Alphaproteobacteria > Sphingomicrobium)
Derived from the reference map by orthology, which does not show that the pathway is active here.
Only part of this genome's gene assignments is listed here.
Class: Metabolism > Lipid metabolism

Reactions
  sn-Glycerol 3-phosphate <=> Glycerone phosphate. sn-Glycerol 3-phosphate + NAD+ <=> Glycerone phosphate + NADH + H+ (R00842, EC 1.1.1.94). Catalysed by glycerol-3-phosphate dehydrogenase (NAD(P)+): WJT74_10970.
  sn-Glycerol 3-phosphate <=> Glycerone phosphate. sn-Glycerol 3-phosphate + NADP+ <=> Glycerone phosphate + NADPH + H+ (R00844, EC 1.1.1.94). Catalysed by glycerol-3-phosphate dehydrogenase (NAD(P)+): WJT74_10970.
  sn-Glycerol 3-phosphate => 1-Acyl-sn-glycerol 3-phosphate. Acyl phosphate + sn-Glycerol 3-phosphate <=> 1-Acyl-sn-glycerol 3-phosphate + Orthophosphate (R12241, EC 2.3.1.275). Catalysed by acyl phosphate:glycerol-3-phosphate acyltransferase: plsY (WJT74_03275).
  CDP-diacylglycerol => Phosphatidylglycerophosphate. CDP-diacylglycerol + sn-Glycerol 3-phosphate <=> CMP + Phosphatidylglycerophosphate (R01801, EC 2.7.8.5). Catalysed by CDP-diacylglycerol---glycerol-3-phosphate 3-phosphatidyltransferase: pgsA (WJT74_07190).
